MapMan bin: Protein biosynthesis > ribosome biogenesis > rRNA biosynthesis > post-transcriptional rRNA modification > pseudouridylation > H/ACA small nucleolar ribonucleoprotein (snoRNP) rRNA pseudouridylation complex > core component Gar1
Species: Setaria viridis
Database: MapMan bin assignment (PLAZA 5.0)
Identifier: 17.1.1.2.2.1.2
Parent bin: Protein biosynthesis > ribosome biogenesis > rRNA biosynthesis > post-transcriptional rRNA modification > pseudouridylation > H/ACA small nucleolar ribonucleoprotein (snoRNP) rRNA pseudouridylation complex

Genes assigned to this bin (1):
- LOC117834085 (putative H/ACA ribonucleoprotein complex subunit 1-like protein 1)
